Nucleotide interconversion in Frisingicoccus caecimuris DSM 28559
Subsystem of AGORA2 Frisingicoccus caecimuris DSM 28559, a genome-scale metabolic model of Frisingicoccus caecimuris DSM 28559, version 2.01. It holds 36 reactions and 28 genes.

- AMP + ATP ⇌ 2 ADP in the cytosol. Adenylate Kinase (EC 2.7.4.3), encoded by Frisingicoccus_caecimuris_DSM_28559__.RAST.CDS.1750. Rhea 12976; KEGG R00127; MetaNetX MNXR95450.
- ADPribose + H2O → AMP + 2 H+ + alpha-D-Ribose 5-phosphate in the cytosol. ADPribose Diphosphatase (EC 3.6.1.13), encoded by Frisingicoccus_caecimuris_DSM_28559__.RAST.CDS.228. MetaNetX MNXR95480.
- L-aspartate + GTP + IMP → N6-(1,2-Dicarboxyethyl)-AMP + GDP + 2 H+ + phosphate in the cytosol. Adenylosuccinate Synthase (EC 6.3.4.4), encoded by Frisingicoccus_caecimuris_DSM_28559__.RAST.CDS.1060. Rhea 15756; KEGG R01135; MetaNetX MNXR95495.
- H2O + adenosine 3,5-bismonophosphate(4-) → AMP + phosphate in the cytosol. 3, 5-Bisphosphate Nucleotidase (EC 3.1.3.7, 3.1.3.97), no gene assigned. Rhea 10043; KEGG R00188; MetaNetX MNXR96321.
- ATP + Cytidine → ADP + CMP + H+ in the cytosol. ATPcytidine 5-Phosphotransferase (EC 2.7.1.213, 2.7.1.48), encoded by Frisingicoccus_caecimuris_DSM_28559__.RAST.CDS.2522. Rhea 24677; KEGG R00513; MetaNetX MNXR97041.
- Cytidine + GTP → CMP + GDP + H+ in the cytosol. cytidine kinase (GTP) (EC 2.7.1.213, 2.7.1.48), encoded by Frisingicoccus_caecimuris_DSM_28559__.RAST.CDS.2522. Rhea 28165; KEGG R00517; MetaNetX MNXR97042.
- Cytidine + ITP(3-) → CMP + H+ + IDP(3-) in the cytosol. ITPcytidine 5-phosphotransferase (EC 2.7.4.14), encoded by Frisingicoccus_caecimuris_DSM_28559__.RAST.CDS.2157 or Frisingicoccus_caecimuris_DSM_28559__.RAST.CDS.31 or Frisingicoccus_caecimuris_DSM_28559__.RAST.CDS.209 or Frisingicoccus_caecimuris_DSM_28559__.RAST.CDS.1477 or Frisingicoccus_caecimuris_DSM_28559__.RAST.CDS.1045 or Frisingicoccus_caecimuris_DSM_28559__.RAST.CDS.638 or Frisingicoccus_caecimuris_DSM_28559__.RAST.CDS.2038 or Frisingicoccus_caecimuris_DSM_28559__.RAST.CDS.249 or Frisingicoccus_caecimuris_DSM_28559__.RAST.CDS.32. MetaNetX MNXR73711.
- ATP + CMP ⇌ ADP + CDP in the cytosol. Cytidylate Kinase (CMP) (EC 2.7.4.14, 2.7.4.25), encoded by Frisingicoccus_caecimuris_DSM_28559__.RAST.CDS.2157 or Frisingicoccus_caecimuris_DSM_28559__.RAST.CDS.31 or Frisingicoccus_caecimuris_DSM_28559__.RAST.CDS.1477 or Frisingicoccus_caecimuris_DSM_28559__.RAST.CDS.209 or Frisingicoccus_caecimuris_DSM_28559__.RAST.CDS.1045 or Frisingicoccus_caecimuris_DSM_28559__.RAST.CDS.638 or Frisingicoccus_caecimuris_DSM_28559__.RAST.CDS.2038 or Frisingicoccus_caecimuris_DSM_28559__.RAST.CDS.249 or Frisingicoccus_caecimuris_DSM_28559__.RAST.CDS.32. Rhea 11603; KEGG R00512; MetaNetX MNXR97047.
- ATP + CDP ⇌ ADP + CTP in the cytosol. Nucleoside-Diphosphate Kinase (ATP:CDP) (EC 2.7.4.6), no gene assigned. Rhea 25240; KEGG R00570; MetaNetX MNXR101936.
- CTP + Reduced thioredoxin → dCTP + H2O + Oxidized thioredoxin in the cytosol. ribonucleoside-triphosphate reductase (CTP) (EC 1.17.4.2), encoded by Frisingicoccus_caecimuris_DSM_28559__.RAST.CDS.2656 or Frisingicoccus_caecimuris_DSM_28559__.RAST.CDS.213. KEGG R02022; MetaNetX MNXR104076.
- ATP + dCMP ⇌ ADP + dCDP in the cytosol. Cytidylate Kinase (dCMP) (EC 2.7.4.13, 2.7.4.14, 2.7.4.25), encoded by Frisingicoccus_caecimuris_DSM_28559__.RAST.CDS.249 or Frisingicoccus_caecimuris_DSM_28559__.RAST.CDS.32 or Frisingicoccus_caecimuris_DSM_28559__.RAST.CDS.2038 or Frisingicoccus_caecimuris_DSM_28559__.RAST.CDS.1477 or Frisingicoccus_caecimuris_DSM_28559__.RAST.CDS.209 or Frisingicoccus_caecimuris_DSM_28559__.RAST.CDS.638 or Frisingicoccus_caecimuris_DSM_28559__.RAST.CDS.1045 or Frisingicoccus_caecimuris_DSM_28559__.RAST.CDS.31 or Frisingicoccus_caecimuris_DSM_28559__.RAST.CDS.2157. Rhea 25097; KEGG R01665; MetaNetX MNXR97053.
- 2-deoxyadenosine + H2O + H+ → Deoxyinosine + Ammonium in the cytosol. Deoxyadenosine Deaminase (EC 3.5.4.4), encoded by Frisingicoccus_caecimuris_DSM_28559__.RAST.CDS.1488. Rhea 28193; KEGG R02556; MetaNetX MNXR97076.
- ATP + dGMP ⇌ ADP + dGDP in the cytosol. Deoxyguanylate Kinase (dGMP:ATP) (EC 2.7.4.12, 2.7.4.13, 2.7.4.8), encoded by Frisingicoccus_caecimuris_DSM_28559__.RAST.CDS.1129 or Frisingicoccus_caecimuris_DSM_28559__.RAST.CDS.962. Rhea 12700; KEGG R02090; MetaNetX MNXR97320.
- Deoxyuridine + phosphate ⇌ 2-Deoxy-D-ribose 1-phosphate + uracil in the cytosol. Deoxyuridine Phosphorylase (EC 2.4.2.1, 2.4.2.2, 2.4.2.3, 2.4.2.4), encoded by (Frisingicoccus_caecimuris_DSM_28559__.RAST.CDS.1575 or Frisingicoccus_caecimuris_DSM_28559__.RAST.CDS.723) or Frisingicoccus_caecimuris_DSM_28559__.RAST.CDS.1833. Rhea 22827; KEGG R02484; MetaNetX MNXR97818.
- H2O + Hypoxanthine + NAD+ → H+ + NADH + Xanthine in the cytosol. hypoxanthine dehydrogenase (EC 1.17.1.4), encoded by Frisingicoccus_caecimuris_DSM_28559__.RAST.CDS.1052. Rhea 24673; KEGG R01768; MetaNetX MNXR100747.
- phosphate + xanthosine ⇌ alpha-D-Ribose 1-phosphate + Xanthine in the cytosol. Purine-Nucleoside Phosphorylase (Xanthosine) (EC 2.4.2.-, 2.4.2.1), encoded by Frisingicoccus_caecimuris_DSM_28559__.RAST.CDS.723 or Frisingicoccus_caecimuris_DSM_28559__.RAST.CDS.1575. Rhea 27641; KEGG R02297; MetaNetX MNXR103349.
- Adenosine + phosphate ⇌ Adenine + alpha-D-Ribose 1-phosphate in the cytosol. Purine-Nucleoside Phosphorylase (Adenosine) (EC 2.4.2.1), encoded by Frisingicoccus_caecimuris_DSM_28559__.RAST.CDS.723 or Frisingicoccus_caecimuris_DSM_28559__.RAST.CDS.1575. Rhea 27645; KEGG R01561; MetaNetX MNXR103343.
- H2O + IMP + NAD+ → H+ + NADH + Xanthosine 5-phosphate in the cytosol. IMP Dehydrogenase (EC 1.1.1.205), encoded by Frisingicoccus_caecimuris_DSM_28559__.RAST.CDS.1463. Rhea 11711; KEGG R01130; MetaNetX MNXR100830.
- ATP + L-glutamine + H2O + Xanthosine 5-phosphate → AMP + L-glutamate + GMP + 2 H+ + Diphosphate in the cytosol. GMP Synthase (EC 6.3.5.2), encoded by Frisingicoccus_caecimuris_DSM_28559__.RAST.CDS.2534. Rhea 11683; KEGG R01231; MetaNetX MNXR100384.
- ATP + GMP ⇌ ADP + GDP in the cytosol. Guanylate Kinase (GMP:ATP) (EC 2.7.4.8), encoded by Frisingicoccus_caecimuris_DSM_28559__.RAST.CDS.1129 or Frisingicoccus_caecimuris_DSM_28559__.RAST.CDS.962. Rhea 20783; KEGG R00332; MetaNetX MNXR100144.
- dATP + GMP ⇌ dADP + GDP in the cytosol. guanylate kinase (GMPdATP) (EC 2.7.4.8), encoded by Frisingicoccus_caecimuris_DSM_28559__.RAST.CDS.1129 or Frisingicoccus_caecimuris_DSM_28559__.RAST.CDS.962. MetaNetX MNXR69139.
- ATP + dAMP(2-) ⇌ ADP + dADP in the cytosol. ATP:AMP Phosphotransferase Ec:2.7.4.11, encoded by Frisingicoccus_caecimuris_DSM_28559__.RAST.CDS.1750. MetaNetX MNXR68634.
- ATP + GDP ⇌ ADP + GTP in the cytosol. Nucleoside-Diphosphate Kinase (ATP:GDP) (EC 2.7.4.6), no gene assigned. Rhea 27689; KEGG R00330; MetaNetX MNXR96119.
- ATP + UDP ⇌ ADP + UTP in the cytosol. Nucleoside-Diphosphate Kinase (ATP:UDP) (EC 2.7.4.6), no gene assigned. Rhea 25101; KEGG R00156; MetaNetX MNXR101935.
- ATP + Ammonium + UTP → ADP + CTP + 2 H+ + phosphate in the cytosol. CTP Synthase (NH3) (EC 6.3.4.2), encoded by Frisingicoccus_caecimuris_DSM_28559__.RAST.CDS.797. Rhea 16600; KEGG R00571; MetaNetX MNXR96944.
- Cytidine + UTP → CMP + H+ + UDP in the cytosol. UTPcytidine 5-phosphotransferase (EC 2.7.1.48), encoded by Frisingicoccus_caecimuris_DSM_28559__.RAST.CDS.2522. MetaNetX MNXR73672.
- Reduced thioredoxin + UTP → dUTP + H2O + Oxidized thioredoxin in the cytosol. ribonucleoside-triphosphate reductase (UTP) (EC 1.17.4.2), encoded by Frisingicoccus_caecimuris_DSM_28559__.RAST.CDS.213 or Frisingicoccus_caecimuris_DSM_28559__.RAST.CDS.2656. KEGG R02023; MetaNetX MNXR104079.
- H2O + Guanosine 3,5-bis(diphosphate) → GDP + Diphosphate in the cytosol. guanosine-3,5-bis(diphosphate) 3-diphosphatase (EC 3.1.7.2), encoded by Frisingicoccus_caecimuris_DSM_28559__.RAST.CDS.2046. MetaNetX MNXR69771.
- ATP + Reduced thioredoxin → dATP + H2O + Oxidized thioredoxin in the cytosol. ribonucleoside-triphosphate reductase (ATP) (EC 1.17.4.2), encoded by Frisingicoccus_caecimuris_DSM_28559__.RAST.CDS.2656 or Frisingicoccus_caecimuris_DSM_28559__.RAST.CDS.213. KEGG R02014; MetaNetX MNXR104070.
- GTP + Reduced thioredoxin → dGTP + H2O + Oxidized thioredoxin in the cytosol. ribonucleoside-triphosphate reductase (GTP) (EC 1.17.4.2), encoded by Frisingicoccus_caecimuris_DSM_28559__.RAST.CDS.2656 or Frisingicoccus_caecimuris_DSM_28559__.RAST.CDS.213. KEGG R02020; MetaNetX MNXR104073.
- dGTP + H2O → Deoxyguanosine + triphosphate(5-) in the cytosol. Nucleoside triphosphate tripolyhydrolase (EC 3.1.5.1), encoded by Frisingicoccus_caecimuris_DSM_28559__.RAST.CDS.2527. MetaNetX MNXR69563.
- AMP + triphosphate(5-) ⇌ ADP + Diphosphate in the cytosol. adenylate kinase (Inorganic triphosphate) (EC 2.7.4.3), encoded by Frisingicoccus_caecimuris_DSM_28559__.RAST.CDS.1750. MetaNetX MNXR480.
- dUMP + 5,10-Methylenetetrahydrofolate → 7,8-Dihydrofolate + dTMP in the cytosol. Thymidylate Synthase (EC 2.1.1.45), encoded by Frisingicoccus_caecimuris_DSM_28559__.RAST.CDS.1112. KEGG R02101; MetaNetX MNXR104889.
- ATP + dTMP → ADP + dTDP in the cytosol. DTMP Kinase (EC 2.7.4.12, 2.7.4.13, 2.7.4.9), no gene assigned. Rhea 13520; KEGG R02094; MetaNetX MNXR97804.
- ATP + dTDP ⇌ ADP + dTTP in the cytosol. Nucleoside-Diphosphate Kinase (ATP:dTDP) (EC 2.7.4.6), no gene assigned. Rhea 27685; KEGG R02093; MetaNetX MNXR101937.
- ATP + UMP ⇌ ADP + UDP in the cytosol. UMP Kinase (EC 2.7.4.14, 2.7.4.22, 2.7.4.4), no gene assigned. KEGG R00158; MetaNetX MNXR105118.

Genes: Frisingicoccus_caecimuris_DSM_28559__.RAST.CDS.1750, Frisingicoccus_caecimuris_DSM_28559__.RAST.CDS.228, Frisingicoccus_caecimuris_DSM_28559__.RAST.CDS.1060, Frisingicoccus_caecimuris_DSM_28559__.RAST.CDS.797, Frisingicoccus_caecimuris_DSM_28559__.RAST.CDS.2522, Frisingicoccus_caecimuris_DSM_28559__.RAST.CDS.2157, Frisingicoccus_caecimuris_DSM_28559__.RAST.CDS.31, Frisingicoccus_caecimuris_DSM_28559__.RAST.CDS.209, Frisingicoccus_caecimuris_DSM_28559__.RAST.CDS.1477, Frisingicoccus_caecimuris_DSM_28559__.RAST.CDS.1045, Frisingicoccus_caecimuris_DSM_28559__.RAST.CDS.638, Frisingicoccus_caecimuris_DSM_28559__.RAST.CDS.2038, Frisingicoccus_caecimuris_DSM_28559__.RAST.CDS.249, Frisingicoccus_caecimuris_DSM_28559__.RAST.CDS.32, Frisingicoccus_caecimuris_DSM_28559__.RAST.CDS.1488, Frisingicoccus_caecimuris_DSM_28559__.RAST.CDS.1129, Frisingicoccus_caecimuris_DSM_28559__.RAST.CDS.962, Frisingicoccus_caecimuris_DSM_28559__.RAST.CDS.1575, Frisingicoccus_caecimuris_DSM_28559__.RAST.CDS.723, Frisingicoccus_caecimuris_DSM_28559__.RAST.CDS.1833, Frisingicoccus_caecimuris_DSM_28559__.RAST.CDS.2534, Frisingicoccus_caecimuris_DSM_28559__.RAST.CDS.1052, Frisingicoccus_caecimuris_DSM_28559__.RAST.CDS.1463, Frisingicoccus_caecimuris_DSM_28559__.RAST.CDS.2527, Frisingicoccus_caecimuris_DSM_28559__.RAST.CDS.2046, Frisingicoccus_caecimuris_DSM_28559__.RAST.CDS.2656, Frisingicoccus_caecimuris_DSM_28559__.RAST.CDS.213, Frisingicoccus_caecimuris_DSM_28559__.RAST.CDS.1112